Chlorocyclohexane and chlorobenzene degradation - Arthrobacter jinronghuae
KEGG pathway ajr00361
Organism: Arthrobacter jinronghuae (Prokaryotes > Bacteria > Actinomycetota > Arthrobacter)
The steps and any description are KEGG's general ones. This genome's genes are matched to them by orthology.
Only part of this genome's gene assignments is listed here.
Class: Metabolism > Xenobiotics biodegradation and metabolism

## Reactions
- 4-Chlorocatechol => 5-Chloro-2-hydroxymuconic semialdehyde. 4-Chlorocatechol + Oxygen <=> 5-Chloro-2-hydroxymuconic semialdehyde (R05406, EC 1.13.11.2). Catalysed by catechol 2,3-dioxygenase: N2K98_11025.
